A KEGG organism pathway
Organism: Leptospirillum ferriphilum ML-04 (Prokaryotes > Bacteria > Nitrospirota > Leptospirillum)
Projected from a reference pathway through KEGG orthologs, so not all of it need apply to this organism.

Reactions
  trans-3-Chloro-2-propene-1-ol => trans-3-Chloroallyl aldehyde. trans-3-Chloro-2-propene-1-ol + NAD+ <=> trans-3-Chloroallyl aldehyde + NADH + H+ (R05233, EC 1.1.1.1). Catalysed by alcohol dehydrogenase, propanol-preferring: LFML04_0384.
  cis-3-Chloro-2-propene-1-ol => cis-3-Chloroallyl aldehyde. cis-3-Chloro-2-propene-1-ol + NAD+ <=> cis-3-Chloroallyl aldehyde + NADH + H+ (R05234, EC 1.1.1.1). Catalysed by alcohol dehydrogenase, propanol-preferring: LFML04_0384.

Name of this pathway: Chloroalkane and chloroalkene degradation - Leptospirillum ferriphilum ML-04
KEGG pathway lfi00625
Class: Metabolism > Xenobiotics biodegradation and metabolism
